A KEGG organism pathway
Organism: Fusarium falciforme (Eukaryotes > Fungi > Ascomycetes > Sordariomycetes)
The steps and any description are KEGG's general ones. This genome's genes are matched to them by orthology.

[Reactions]
3-Oxo-OPC8-CoA => OPC6-CoA. OPC6-CoA + Acetyl-CoA <=> CoA + 3-Oxo-OPC8-CoA (R07891, EC 2.3.1.16). Catalysed by acetyl-CoA acyltransferase 1: NCS54_00295200, NCS54_00362600, NCS54_00748100, NCS54_00798400, NCS54_01231400.
3-Oxo-OPC6-CoA => OPC4-CoA. OPC4-CoA + Acetyl-CoA <=> CoA + 3-Oxo-OPC6-CoA (R07895, EC 2.3.1.16). Catalysed by acetyl-CoA acyltransferase 1: NCS54_00295200, NCS54_00362600, NCS54_00748100, NCS54_00798400, NCS54_01231400.
3-Oxo-OPC4-CoA => (+)-7-Isojasmonic acid CoA. (+)-7-Isojasmonic acid CoA + Acetyl-CoA <=> CoA + 3-Oxo-OPC4-CoA (R07899, EC 2.3.1.16). Catalysed by acetyl-CoA acyltransferase 1: NCS54_00295200, NCS54_00362600, NCS54_00748100, NCS54_00798400, NCS54_01231400.
Phosphatidylcholine => (9Z,12Z,15Z)-Octadecatrienoic acid. Phosphatidylcholine + H2O <=> 1-Acyl-sn-glycero-3-phosphocholine + (9Z,12Z,15Z)-Octadecatrienoic acid (R07859, EC 3.1.1.4). Catalysed by TAG lipase / steryl ester hydrolase / phospholipase A2 / LPA acyltransferase: NCS54_01110600; cytosolic phospholipase A2: NCS54_01270700, NCS54_01445900.

[Other genes on the map]
NCS54_00916600: Acyl-coenzyme

Name of this pathway: alpha-Linolenic acid metabolism - Fusarium falciforme
KEGG pathway ffc00592
Class: Metabolism > Lipid metabolism
